One subsystem of KBase model GCF_001578105.1, a genome-scale metabolic model of Martelella sp. AD-3: 11 reactions and 8 genes.
The model file names no subsystems; reactions are grouped by the subsystem or pathway that their identifiers have in BiGG, VMH, KEGG or MetaCyc, so a group may be only a fragment of its pathway.

1. CoA:apo-[acyl-carrier-protein] pantetheinephosphotransferase, EC 2.7.8.-, 2.7.8.7
   CoA + apo-ACP <=> Adenosine 3-5-bisphosphate + ACP  (cytosol)
   Genes: AZF01_RS08530
   KEGG R01625

2. ATP:pantothenate 4'-phosphotransferase, EC 2.7.1.33
   ATP + PAN <=> ADP + H+ + 4-phosphopantothenate  (cytosol)
   Genes: AZF01_RS19625
   KEGG R03018

3. (R)-4'-Phosphopantothenate:L-cysteine ligase, EC 6.3.2.5
   CTP + L-Cysteine + 4-phosphopantothenate => PPi + CMP + 2 H+ + (R)-4'-Phosphopantothenoyl-L-cysteine  (cytosol)
   Genes: AZF01_RS20175
   KEGG R04231

4. N-[(R)-4'-Phosphopantothenoyl]-L-cysteine carboxy-lyase, EC 4.1.1.36
   H+ + (R)-4'-Phosphopantothenoyl-L-cysteine => CO2 + Phosphopantetheine  (cytosol)
   Genes: AZF01_RS20175
   KEGG R03269

5. ATP:pantetheine-4'-phosphate adenylyltransferase, EC 2.7.7.3
   ATP + Phosphopantetheine <=> PPi + Dephospho-CoA  (cytosol)
   Genes: AZF01_RS09765
   KEGG R03035

6. ATP:dephospho-CoA 3'-phosphotransferase, EC 2.7.1.24
   ATP + Dephospho-CoA => ADP + CoA + H+  (cytosol)
   Genes: AZF01_RS19995
   KEGG R00130

7. (R)-4'-Phosphopantothenate:L-cysteine ligase, EC 6.3.2.5, 6.3.2.51
   ATP + L-Cysteine + 4-phosphopantothenate => PPi + AMP + 2 H+ + (R)-4'-Phosphopantothenoyl-L-cysteine  (cytosol)
   Genes: AZF01_RS20175
   KEGG R04230

8. (R)-Pantoate:NADP+ 2-oxidoreductase, EC 1.1.1.169
   NADP + Pantoate <=> NADPH + H+ + 2-Dehydropantoate  (cytosol)
   Genes: AZF01_RS10830 or AZF01_RS02020
   KEGG R02472

9. 2,3-Dihydroxy-3-methylbutanoate:NADP+ oxidoreductase (isomerizing), EC 1.1.1.86
   NADPH + H+ + ALCTT <=> NADP + 2,3-Dihydroxy-isovalerate  (cytosol)
   Genes: AZF01_RS10830
   KEGG R03051

10. 2,3-Dihydroxy-3-methylbutanoate hydro-lyase, EC 4.2.1.9
   2,3-Dihydroxy-isovalerate => H2O + 3-Methyl-2-oxobutanoate  (cytosol)
   Genes: AZF01_RS12855
   KEGG R01209

11. 5,10-Methylenetetrahydrofolate:3-methyl-2-oxobutanoate hydroxymethyltransferase, EC 2.1.2.11
   H2O + 3-Methyl-2-oxobutanoate + 5-10-Methylenetetrahydrofolate => Tetrahydrofolate + 2-Dehydropantoate  (cytosol)
   KEGG R01226

Genes: AZF01_RS20175, AZF01_RS12855, AZF01_RS19995, AZF01_RS09765, AZF01_RS08530, AZF01_RS19625, AZF01_RS10830, AZF01_RS02020

Subsystem: Pantothenate and CoA biosynthesis